Glycerophospholipid metabolism in Tepiditoga spiralis

Class: Membrane lipid metabolism. Proteins placed by automatic annotation (unreviewed entries).

Member: glycerol-3-phosphate dehydrogenase [NAD(P)(+)] (EC 1.1.1.94); glycerol-3-phosphate dehydrogenase (NAD(+)) (EC 1.1.1.8). Genes: gpsA (OSSY52_14320, A0A7G1G4J2)
  sn-glycerol 3-phosphate + NAD(+) = dihydroxyacetone phosphate + NADH + H(+) [RHEA:11092]
  sn-glycerol 3-phosphate + NADP(+) = dihydroxyacetone phosphate + NADPH + H(+) [RHEA:11096]
